Organism: Brassica rapa
Source: MapMan bin assignment (PLAZA 5.0)

Genes assigned to this bin (3):
- BraA01t01131Z
- BraA06t27573Z
- BraA02t07891Z

MapMan bin: Phytohormone action > signalling peptides > NCRP (non-cysteine-rich-peptide) category > CIF-peptide activity > CIF/TWS1-peptide receptor (GSO)
Identifier: 11.10.1.4.3
Parent bin: Phytohormone action > signalling peptides > NCRP (non-cysteine-rich-peptide) category > CIF-peptide activity
